One subsystem of EMBL GEMs Haloplasma contractile SSD 17B, a genome-scale metabolic model of Haloplasma contractile SSD 17B: 3 reactions and 5 genes.
The model file names no subsystems; reactions are grouped by the subsystem or pathway that their identifiers have in BiGG, VMH, KEGG or MetaCyc, so a group may be only a fragment of its pathway.

1. Hydroxyacylglutathione hydrolase, EC 3.1.2.6
   H2O + (R)-S-Lactoylglutathione → Reduced glutathione + H+ + D-Lactate  (cytosol)
   Genes: WP_008826103.1 or WP_008827319.1

2. Methylglyoxal synthase, EC 4.2.3.3
   Dihydroxyacetone phosphate → Methylglyoxal + Phosphate  (cytosol)
   Genes: WP_008826873.1 or WP_008827097.1 (can also be spontaneous)

3. Aldose reductase (methylglyoxal), EC 1.1.1.-
   H+ + Methylglyoxal + NADPH → Acetol + NADP+  (cytosol)
   Genes: WP_008826270.1

Genes: WP_008826270.1, WP_008826103.1, WP_008827319.1, WP_008826873.1, WP_008827097.1

Subsystem: Methylglyoxal Metabolism